Pathway: Citrate cycle (TCA cycle) - Streptomyces rimosus
KEGG pathway srim00020
Organism: Streptomyces rimosus (Prokaryotes > Bacteria > Actinomycetota > Streptomyces)
The steps and any description are KEGG's general ones. This genome's genes are matched to them by orthology.
Class: Metabolism > Carbohydrate metabolism

The citrate cycle (TCA cycle, Krebs cycle) is an important aerobic pathway for the final steps of the oxidation of carbohydrates and fatty acids. The cycle starts with acetyl-CoA, the activated form of acetate, derived from glycolysis and pyruvate oxidation for carbohydrates and from beta oxidation of fatty acids. The two-carbon acetyl group in acetyl-CoA is transferred to the four-carbon compound of oxaloacetate to form the six-carbon compound of citrate. In a series of reactions two carbons in citrate are oxidized to CO2 and the reaction pathway supplies NADH for use in the oxidative phosphorylation and other metabolic processes. The pathway also supplies important precursor metabolites including 2-oxoglutarate. At the end of the cycle the remaining four-carbon part is transformed back to oxaloacetate. According to the genome sequence data, many organisms seem to lack genes for the full cycle, but contain genes for specific segments.

Citrate cycle (TCA cycle, Krebs cycle) (module M00009, complete in this genome)
Step 1: Acetyl-CoA + Oxaloacetate <=> Citrate. Citrate + CoA <=> Acetyl-CoA + H2O + Oxaloacetate (R00351, EC 2.3.3.1, 2.3.3.5). Catalysed by citrate synthase: CP984_09940, CP984_09945, CP984_15740, CP984_26345; 2-methylcitrate synthase: CP984_02320.
Step 2: Citrate <=> Isocitrate. Citrate <=> cis-Aconitate + H2O (R01325, EC 4.2.1.3). Catalysed by aconitate hydratase A / 2-methylisocitrate dehydratase: acnA (CP984_08765). Then: Isocitrate <=> cis-Aconitate + H2O (R01900, EC 4.2.1.3). Catalysed by aconitate hydratase A / 2-methylisocitrate dehydratase: acnA. Alternatively: Citrate <=> Isocitrate (R01324, EC 4.2.1.3). Catalysed by aconitate hydratase A / 2-methylisocitrate dehydratase: acnA.
Step 3: Isocitrate => 2-Oxoglutarate. Isocitrate + NADP+ <=> Oxalosuccinate + NADPH + H+ (R01899, EC 1.1.1.42). Catalysed by isocitrate dehydrogenase: CP984_15310, CP984_33630. Then: Oxalosuccinate <=> 2-Oxoglutarate + CO2 (R00268, EC 1.1.1.42). Catalysed by isocitrate dehydrogenase: CP984_15310, CP984_33630. Alternatively: Isocitrate + NADP+ <=> 2-Oxoglutarate + CO2 + NADPH + H+ (R00267, EC 1.1.1.42). Catalysed by isocitrate dehydrogenase: CP984_15310, CP984_33630.
Step 4: 2-Oxoglutarate + Enzyme N6-(lipoyl)lysine => [Dihydrolipoyllysine-residue succinyltransferase] S-succinyldihydrolipoyllysine. 2-Oxoglutarate + Thiamin diphosphate <=> 3-Carboxy-1-hydroxypropyl-ThPP + CO2 (R00621, EC 1.2.4.2). Catalysed by multifunctional 2-oxoglutarate metabolism enzyme: CP984_12840. Then: 3-Carboxy-1-hydroxypropyl-ThPP + Enzyme N6-(lipoyl)lysine <=> [Dihydrolipoyllysine-residue succinyltransferase] S-succinyldihydrolipoyllysine + Thiamin diphosphate (R03316, EC 1.2.4.2). Catalysed by multifunctional 2-oxoglutarate metabolism enzyme: CP984_12840. Alternatively: 2-Oxoglutarate + Enzyme N6-(lipoyl)lysine <=> [Dihydrolipoyllysine-residue succinyltransferase] S-succinyldihydrolipoyllysine + CO2 (R01700, EC 1.2.4.2). Catalysed by multifunctional 2-oxoglutarate metabolism enzyme: CP984_12840.
Step 5: [Dihydrolipoyllysine-residue succinyltransferase] S-succinyldihydrolipoyllysine <=> Succinyl-CoA + Enzyme N6-(dihydrolipoyl)lysine. Succinyl-CoA + Enzyme N6-(dihydrolipoyl)lysine <=> CoA + [Dihydrolipoyllysine-residue succinyltransferase] S-succinyldihydrolipoyllysine (R02570, EC 2.3.1.61). Catalysed by multifunctional 2-oxoglutarate metabolism enzyme: CP984_12840.
Step 6: Enzyme N6-(dihydrolipoyl)lysine <=> Enzyme N6-(lipoyl)lysine. Enzyme N6-(dihydrolipoyl)lysine + NAD+ <=> Enzyme N6-(lipoyl)lysine + NADH + H+ (R07618, EC 1.8.1.4). Catalysed by dihydrolipoyl dehydrogenase: lpdA (CP984_08470), lpdA (CP984_29955).
Alternative to steps 4-5: 2-Oxoglutarate <=> Succinyl-CoA. 2 Reduced ferredoxin + Succinyl-CoA + CO2 + 2 H+ <=> 2 Oxidized ferredoxin + 2-Oxoglutarate + CoA (R01197, EC 1.2.7.11, 1.2.7.3). Catalysed by 2-oxoglutarate/2-oxoacid ferredoxin oxidoreductase subunit alpha: CP984_21965; 2-oxoglutarate/2-oxoacid ferredoxin oxidoreductase subunit beta: CP984_21960.
Step 7: Succinyl-CoA <=> Succinate. ATP + Succinate + CoA <=> ADP + Orthophosphate + Succinyl-CoA (R00405, EC 6.2.1.5). Catalysed by succinyl-CoA synthetase alpha subunit: sucD (CP984_15365); succinyl-CoA synthetase beta subunit: CP984_15370.
Step 8: Succinate <=> Fumarate. Quinone + Succinate <=> Hydroquinone + Fumarate (R02164, EC 1.3.5.1). Catalysed by succinate dehydrogenase flavoprotein subunit: CP984_13965, CP984_14995, CP984_30680; succinate dehydrogenase iron-sulfur subunit: CP984_13970, CP984_15000, CP984_30675; succinate dehydrogenase cytochrome b subunit: sdhC (CP984_14985), CP984_30685; succinate dehydrogenase membrane anchor subunit: CP984_14990.
Step 9: Fumarate <=> (S)-Malate. (S)-Malate <=> Fumarate + H2O (R01082, EC 4.2.1.2). Catalysed by fumarate hydratase, class I: CP984_14100; fumarate hydratase, class II: CP984_14105.
Step 10: (S)-Malate <=> Oxaloacetate. (S)-Malate + NAD+ <=> Oxaloacetate + NADH + H+ (R00342, EC 1.1.1.37). Catalysed by malate dehydrogenase: CP984_15285.

Pyruvate oxidation, pyruvate => acetyl-CoA (module M00307, complete in this genome)
Step 1: Pyruvate + Thiamin diphosphate => 2-(alpha-Hydroxyethyl)thiamine diphosphate. Pyruvate + Thiamin diphosphate <=> 2-(alpha-Hydroxyethyl)thiamine diphosphate + CO2 (R00014, EC 1.2.4.1). Catalysed by pyruvate dehydrogenase E1 component: aceE (CP984_28190), aceE (CP984_29940).
Step 2: 2-(alpha-Hydroxyethyl)thiamine diphosphate + Enzyme N6-(lipoyl)lysine <=> [Dihydrolipoyllysine-residue acetyltransferase] S-acetyldihydrolipoyllysine + Thiamin diphosphate (R03270, EC 1.2.4.1). Catalysed by pyruvate dehydrogenase E1 component: aceE.
Step 3: [Dihydrolipoyllysine-residue acetyltransferase] S-acetyldihydrolipoyllysine <=> Acetyl-CoA + Enzyme N6-(dihydrolipoyl)lysine. Acetyl-CoA + Enzyme N6-(dihydrolipoyl)lysine <=> CoA + [Dihydrolipoyllysine-residue acetyltransferase] S-acetyldihydrolipoyllysine (R02569, EC 2.3.1.12). Catalysed by pyruvate dehydrogenase E2 component (dihydrolipoyllysine-residue acetyltransferase): sucB (CP984_29950).
Alternative to steps 1-3: Pyruvate => Acetyl-CoA. Pyruvate + CoA + NAD+ <=> Acetyl-CoA + CO2 + NADH + H+ (R00209, EC 1.2.1.104). Catalysed by pyruvate dehydrogenase E1 component: aceE; dihydrolipoyl dehydrogenase: lpdA; pyruvate dehydrogenase E2 component (dihydrolipoyllysine-residue acetyltransferase): sucB. Alternatively: 2 Reduced ferredoxin + Acetyl-CoA + CO2 + 2 H+ <=> 2 Oxidized ferredoxin + Pyruvate + CoA (R01196, EC 1.2.7.11). Catalysed by 2-oxoglutarate/2-oxoacid ferredoxin oxidoreductase subunit alpha: CP984_21965; 2-oxoglutarate/2-oxoacid ferredoxin oxidoreductase subunit beta: CP984_21960.
Step 4: Enzyme N6-(dihydrolipoyl)lysine <=> Enzyme N6-(lipoyl)lysine. Reaction R07618 (lpdA), as in step 6 of module M00009.

Further reactions
Oxaloacetate => Phosphoenolpyruvate. GTP + Oxaloacetate <=> GDP + Phosphoenolpyruvate + CO2 (R00431, EC 4.1.1.32). Catalysed by phosphoenolpyruvate carboxykinase (GTP): CP984_14410.
Oxaloacetate => Phosphoenolpyruvate. ITP + Oxaloacetate <=> IDP + Phosphoenolpyruvate + CO2 (R00726, EC 4.1.1.32). Catalysed by phosphoenolpyruvate carboxykinase (GTP): CP984_14410.

Compounds on the reference map, across all species
Pyruvate; Acetyl-CoA; 2-Oxoglutarate; Oxaloacetate; Succinate; Thiamin diphosphate; Phosphoenolpyruvate; Succinyl-CoA; Fumarate; (S)-Malate; Citrate; Isocitrate; cis-Aconitate; 2-(alpha-Hydroxyethyl)thiamine diphosphate; Oxalosuccinate; 3-Carboxy-1-hydroxypropyl-ThPP; Enzyme N6-(lipoyl)lysine; Enzyme N6-(dihydrolipoyl)lysine; [Dihydrolipoyllysine-residue succinyltransferase] S-succinyldihydrolipoyllysine; [Dihydrolipoyllysine-residue acetyltransferase] S-acetyldihydrolipoyllysine

Modules complete in this genome
Citrate cycle, first carbon oxidation, oxaloacetate => 2-oxoglutarate (M00010)
Citrate cycle, second carbon oxidation, 2-oxoglutarate => oxaloacetate (M00011)
Gluconeogenesis, oxaloacetate => fructose-6P (M00003)
Citrate cycle (TCA cycle, Krebs cycle) (M00009)
Pyruvate oxidation, pyruvate => acetyl-CoA (M00307)
Methylcitrate cycle (M00982)

Related pathways
Glycolysis / Gluconeogenesis; Ascorbate and aldarate metabolism; Fatty acid biosynthesis; Fatty acid degradation; Oxidative phosphorylation; Arginine biosynthesis; Alanine, aspartate and glutamate metabolism; Valine, leucine and isoleucine degradation; Tyrosine metabolism; D-Amino acid metabolism; Glyoxylate and dicarboxylate metabolism
